D-alanine biosynthesis in Ornatilinea apprima

Class: Amino-acid biosynthesis. Proteins placed by automatic annotation (unreviewed entries).

Sub-pathway: D-alanine from L-alanine
Step 1 of 1: alanine racemase (EC 5.1.1.1). Genes: ADN00_11700 (A0A0P6X3V1)
  L-alanine = D-alanine [RHEA:20249]
